CTP biosynthesis via de novo pathway in Taibaiella soli

Class: Pyrimidine metabolism. Proteins placed by automatic annotation (unreviewed entries).

Sub-pathway: UDP from UMP (UMPK route)
Step 1 of 1: UMP kinase (EC 2.7.4.22). Genes: pyrH (DN068_05510, A0A2W2BC54)
  UMP + ATP = UDP + ADP [RHEA:24400]

Sub-pathway: CTP from UDP
Step 2 of 2: CTP synthase (glutamine hydrolyzing) (EC 6.3.4.2). Genes: pyrG (DN068_11155, A0A2W2ACE1)
  UTP + L-glutamine + ATP + H2O = CTP + L-glutamate + ADP + phosphate + 2 H(+) [RHEA:26426]
  L-glutamine + H2O = L-glutamate + NH4(+) [RHEA:15889]
  UTP + NH4(+) + ATP = CTP + ADP + phosphate + 2 H(+) [RHEA:16597]
